Organism: Bos taurus

Inferred computationally, by protein orthology, from the curated human pathway; names of forms and residue numbers follow that pathway's proteins.

Steps in order:

Step 1. Duplex miRNA is loaded into Argonaute
Equation: TARBP2,PRKRA RLC:duplex miRNA -> TARBP2,PRKRA:DICER1:Pre-RISC (miRNA)
Compartment: cytosol
Where:
  TARBP2,PRKRA RLC:duplex miRNA = any of PRKRA:DICER1:AGO1,2,3,4:duplex miRNA, RISC loading complex:duplex miRNA
  PRKRA:DICER1:AGO1,2,3,4:duplex miRNA = complex of Ghost homologue of duplex miRNA, PRKRA:DICER1:AGO1,2,3,4
  PRKRA:DICER1:AGO1,2,3,4 = complex of Argonaute, DICER1, PRKRA
  Argonaute = any of AGO2, AGO1, AGO3, AGO4
  RISC loading complex:duplex miRNA = complex of Ghost homologue of duplex miRNA, RISC loading complex
  RISC loading complex = complex of Argonaute, DICER1, TARBP2
  TARBP2,PRKRA:DICER1:Pre-RISC (miRNA) = any of PRKRA:DICER1:Pre-RISC (miRNA), TARBP2:DICER1:Pre-RISC (miRNA)
  PRKRA:DICER1:Pre-RISC (miRNA) = complex of pre-RISC (miRNA), DICER1, PRKRA
  pre-RISC (miRNA) = any of AGO2:duplex miRNA, AGO1:duplex miRNA, AGO3:duplex miRNA, AGO4:duplex miRNA
  AGO2:duplex miRNA = complex of Ghost homologue of duplex miRNA, AGO2
  AGO1:duplex miRNA = complex of Ghost homologue of duplex miRNA, AGO1
  AGO3:duplex miRNA = complex of Ghost homologue of duplex miRNA, AGO3
  AGO4:duplex miRNA = complex of Ghost homologue of duplex miRNA, AGO4
  TARBP2:DICER1:Pre-RISC (miRNA) = complex of pre-RISC (miRNA), DICER1, TARBP2
Evidence (PubMed): 22844086, 18178619, 22106413, 23511973, 19966796, 23661684, 21726814, 15973356, 16142218, 25793518, 16357216
Followed by: step 2

Step 2. Removal of miRNA passenger strand
Equation: TARBP2,PRKRA:DICER1:Pre-RISC (miRNA) -> TARBP2,PRKRA:DICER1:RISC (miRNA)
Compartment: cytosol
Where:
  TARBP2,PRKRA:DICER1:RISC (miRNA) = any of PRKRA:DICER1:RISC (miRNA), TARBP2:DICER1:RISC (miRNA)
  PRKRA:DICER1:RISC (miRNA) = complex of DICER1, PRKRA, RISC (miRNA)
  RISC (miRNA) = any of AGO2:miRNA, AGO1:miRNA, AGO3:miRNA, AGO4:miRNA
  AGO2:miRNA = complex of AGO2, Ghost homologue of miRNA
  AGO1:miRNA = complex of AGO1, Ghost homologue of miRNA
  AGO3:miRNA = complex of AGO3, Ghost homologue of miRNA
  AGO4:miRNA = complex of AGO4, Ghost homologue of miRNA
  TARBP2:DICER1:RISC (miRNA) = complex of DICER1, TARBP2, RISC (miRNA)
Evidence (PubMed): 23511973, 23531496, 19966796, 23661684, 17932509, 17531811, 18728384, 25568082, 18178619, 16271386, 15284456, 18782830, 19401777, 16357216, 18842624
Leads on, in another pathway, to: RISC binds inexactly matching target RNAs; TNRC6A binds AGO2:miRNA; Importin-8 binds AGO2:miRNA

Genes (7): AGO1, AGO2, AGO3, AGO4, DICER1, PRKRA, TARBP2

Pathway: MicroRNA (miRNA) biogenesis
Reactome R-BTA-203927; GO: miRNA metabolic process (GO:0010586)

Parent pathway: Gene Silencing by RNA

Evidence (PubMed): 15145345, 23511973, 15944707, 15372072, 15364901, 21755468, 19477631, 17099701, 19165215, 14744438, 17057362, 15525708, 24388755, 8252621, 19330724, 15211354